# Sulfur relay system - Actinobacillus arthritidis
KEGG pathway aart04122
Organism: Actinobacillus arthritidis (Prokaryotes > Bacteria > other Gammaproteobacteria > Actinobacillus)
The steps and any description are KEGG's general ones. This genome's genes are matched to them by orthology.
Class: Genetic Information Processing > Folding, sorting and degradation

Ubiquitin and ubiquitin-like proteins (Ubls) are signalling messengers that control many cellular functions, such as cell proliferation, apoptosis, and DNA repair. It is suggested that Ub-protein modification evolved from prokaryotic sulfurtransfer systems. Molybdenum cofactor (Moco) and thiamin are sulfur-containing cofactors whose biosynthesis includes a key sulfur transfer step that uses unique sulfur carrier proteins, MoaD and ThiS. Ubiquitin, MoaD, and ThiS are all structurally related proteins whose C-termini are activated through adenylation by homologous E1-like enzymes. s2T biosynthesis may share similar chemistry with Moco and thiamin synthesis. In Saccharomyces cerevisiae, Urm1 and Uba4 function as part of a ubl protein conjugation system, though they have sequence homology to bacterial sulfur-transfer enzymes and the ability to function in sulfur transfer.

[Interactions and regulation (reference wiring, genes placed by orthology)]
- NYR89_02410 [iscS] activates tusA.
- tusA activates tusD.
- tusD activates tusC and NYR89_05530 [tusE].
- moaD binds moeB.
- moaD activates moaE.
- NYR89_10910 [ynjE] is linked to NYR89_02410 [iscS] (relation type not given).
- NYR89_02410 [iscS] activates moeB.
- tusB activates tusC.
- NYR89_02410 [iscS] activates thiI.

[Genes]
- NYR89_02410: IscS subfamily cysteine desulfurase [K04487; EC 2.8.1.7]
- tusA (NYR89_06560): sulfurtransferase TusA [K04085; EC 2.8.1.-]
- tusB (NYR89_08905): sulfurtransferase complex subunit TusB [K07237]
- tusC (NYR89_08900): sulfurtransferase complex subunit TusC [K07236]
- tusD (NYR89_08895): sulfurtransferase complex subunit TusD [K07235; EC 2.8.1.-]
- [EC:2.8.1.-]
- NYR89_05530: TusE/DsrC/DsvC family sulfur relay protein [K11179; EC 2.8.1.-]
- moaE (NYR89_03805): molybdopterin synthase catalytic subunit MoaE [K03635; EC 2.8.1.12]
- moaA (NYR89_03790): GTP 3',8-cyclase MoaA [K03639; EC 4.1.99.22]
- moaD (NYR89_03800): molybdopterin synthase sulfur carrier subunit [K03636]
- NYR89_10910: rhodanese-like domain-containing protein [K21028; EC 2.8.1.11]
- moeB (NYR89_02100): molybdopterin-synthase adenylyltransferase MoeB [K21029; EC 2.7.7.80]
- mog (NYR89_09735): molybdopterin adenylyltransferase [K03831; EC 2.7.7.75]
- thiI (NYR89_01750): tRNA 4-thiouridine(8) synthase ThiI [K03151; EC 2.8.1.4]
